MapMan bin: Protein biosynthesis > ribosome biogenesis > rRNA biosynthesis > post-transcriptional rRNA modification > methylation > C/D small nucleolar ribonucleoprotein (snoRNP) rRNA methylation complex > methyltransferase component Nop1/fibrillarin
Species: Oropetium thomaeum
Database: MapMan bin assignment (PLAZA 5.0)
Identifier: 17.1.1.2.1.5.1
Parent bin: Protein biosynthesis > ribosome biogenesis > rRNA biosynthesis > post-transcriptional rRNA modification > methylation > C/D small nucleolar ribonucleoprotein (snoRNP) rRNA methylation complex

Genes assigned to this bin (1):
- Ot_Chr1_gn31546
